Propanoate degradation in Nocardioides ginsengisegetis

Class: Organic acid metabolism. Proteins placed by automatic annotation (unreviewed entries).

Member: aconitate hydratase (EC 4.2.1.3). Genes: FB382_002063 (A0A7W3P9U0)
  citrate = D-threo-isocitrate [RHEA:10336]
Member: 3-isopropylmalate dehydratase (EC 4.2.1.33). Genes: FB382_001561 (A0A7W3IZ43), leuC (FB382_002449, A0A7W3J0P8)
  (2R,3S)-3-isopropylmalate = (2S)-2-isopropylmalate [RHEA:32287]
